CST1: predicted functional interactions
Reactome functional interaction network. Organism: Homo sapiens.

CST1 has a predicted functional interaction (classifier score) with CST2 (0.95), CST4 (0.97).